chlorophyll cycle

Organism: Helianthus annuus
Source: SunflowerCyc enzyme list, placed on PMN pathways by enzyme name (computationally predicted pathway/genome database)

Identifier: PWY-5068
Synonyms: chlorophyll b biosynthesis
Pathway class: Chlorophyll a Biosynthesis
Linked pathways: chlorophyll a -> chlorophyll a degradation I; phytyl diphosphate -> phytyl diphosphate biosynthesis; chlorophyllide a -> 3,8-divinyl-chlorophyllide a biosynthesis I (aerobic, light-dependent)
Evidence in the reference record: computational
References: PMID 9770552

Summary (from the reference record of this pathway):
General Information: Chlorophyll a (Chla) and chlorophyll b (Chlb) are the light harvesting pigments that function to capture photons and transfer them to the reaction centers. Chla and Chlb share the same structure except for the side chain at C-7 which is a methyl group in Chla and a formyl group in Chlb. Whereas the biosynthesis of Chla has been widely reported (see chlorophyll a biosynthesis I and chlorophyll a biosynthesis II), that of Chlb has been more elusive. Although it has long been known that Chla appears before Chlb when chlorophyll synthesis begins, little was known of the formation of the formyl group of Chlb. The discovery of the chlorophyllide a oxidase (CAO) showed that this enzyme was sufficient for the transition of a- to b-type chlorophyll pigments [PMID 10758481, 10468639]. The subsequent reduction of Chlb, back to Chla (and its hydrolysis to chlorophyllide a) suggested the existence of a cyclic pathway for chlorophylls interconversion [PMID 8576141, 16228557].

Reactions in order:
1. chlorophyllide b + phytyl diphosphate + 2 H+ => chlorophyll b + diphosphate (EC 2.5.1.62; RXN-7674)
   no enzyme is linked to this step in the database
   follows step 7
2. chlorophyll b + NAD(P)H => 71-hydroxychlorophyll a + NAD(P)+ (EC 1.1.1.294; RXN-7678)
   enzyme: chlorophyll b reductase, encoded by HanXRQChr16g0526711, HanXRQChr06g0179981, HanXRQChr10g0317921
3. 71-hydroxychlorophyll a + 2 reduced ferredoxin [iron-sulfur] cluster + 2 H+ => chlorophyll a + 2 oxidized ferredoxin [iron-sulfur] cluster + H2O (EC 1.17.7.2; RXN-7679)
   enzyme: 71-hydroxychlorophyll a reductase, encoded by HanXRQChr07g0185841
4. chlorophyll a + diphosphate => chlorophyllide a + phytyl diphosphate + H+ (EC 2.5.1.62; RXN1F-66)
   enzyme: chlorophyll synthetase, encoded by HanXRQChr07g0202401, HanXRQChr06g0182231, HanXRQChr15g0473901
5. chlorophyllide a + dioxygen + NADPH + H+ => 71-hydroxychlorophyllide a + H2O + NADP+ (EC 1.13.12.14; RXN-7676)
   enzyme: Chlorophyllide a oxygenase, encoded by HanXRQChr04g0111611, HanXRQChr11g0325991
6. 71-hydroxychlorophyllide a + dioxygen + NADPH + H+ => 71-dihydroxychlorophyllide a + H2O + NADP+ (EC 1.13.12.14; RXN-7677)
   enzyme: 71-hydroxychlorophyllide a monooxygenase, encoded by HanXRQChr04g0111611, HanXRQChr11g0325991
7. 71-dihydroxychlorophyllide a => chlorophyllide b + H2O (RXN-18400; spontaneous)

Genes (9): HanXRQChr16g0526711, HanXRQChr06g0179981, HanXRQChr10g0317921, HanXRQChr07g0185841, HanXRQChr07g0202401, HanXRQChr06g0182231, HanXRQChr15g0473901, HanXRQChr04g0111611, HanXRQChr11g0325991
